A KEGG organism pathway
Organism: Sporolactobacillus terrae (Prokaryotes > Bacteria > Bacilli > Sporolactobacillus)
Derived from the reference map by orthology, which does not show that the pathway is active here.

## Reaction sequence 1
Step 1: beta-D-Glucose 6-phosphate => D-Glucono-1,5-lactone 6-phosphate. beta-D-Glucose 6-phosphate + NADP+ <=> D-Glucono-1,5-lactone 6-phosphate + NADPH + H+ (R02736, EC 1.1.1.363, 1.1.1.49). Catalysed by glucose-6-phosphate 1-dehydrogenase: C0679_07465. Alternatively: beta-D-Glucose 6-phosphate + NAD+ <=> D-Glucono-1,5-lactone 6-phosphate + NADH + H+ (R10907, EC 1.1.1.363). Catalysed by glucose-6-phosphate 1-dehydrogenase: C0679_07465.
Step 2: D-Glucono-1,5-lactone 6-phosphate => 6-Phospho-D-gluconate. D-Glucono-1,5-lactone 6-phosphate + H2O <=> 6-Phospho-D-gluconate (R02035, EC 3.1.1.31). Catalysed by 6-phosphogluconolactonase: C0679_14025.
Step 3: 6-Phospho-D-gluconate => D-Ribulose 5-phosphate. 6-Phospho-D-gluconate + NADP+ <=> D-Ribulose 5-phosphate + CO2 + NADPH + H+ (R01528, EC 1.1.1.44). Catalysed by 6-phosphogluconate dehydrogenase: gnd (C0679_07325). Alternatively: 6-Phospho-D-gluconate + NAD+ <=> D-Ribulose 5-phosphate + CO2 + NADH + H+ (R10221, EC 1.1.1.343). Catalysed by 6-phosphogluconate dehydrogenase: gnd.
Step 4: D-Ribulose 5-phosphate <=> D-Xylulose 5-phosphate (R01529, EC 5.1.3.1). Catalysed by ribulose-phosphate 3-epimerase: C0679_03280.
Step 5: From the product of step 3: D-Ribulose 5-phosphate <=> D-Ribose 5-phosphate. D-Ribose 5-phosphate <=> D-Ribulose 5-phosphate (R01056, EC 5.3.1.6). Catalysed by ribose 5-phosphate isomerase A: C0679_13850, rpiA (C0679_15035); ribose 5-phosphate isomerase B: C0679_02650, C0679_11325.
Step 6: D-Ribose 5-phosphate + D-Xylulose 5-phosphate <=> Sedoheptulose 7-phosphate + D-Glyceraldehyde 3-phosphate. Sedoheptulose 7-phosphate + D-Glyceraldehyde 3-phosphate <=> D-Ribose 5-phosphate + D-Xylulose 5-phosphate (R01641, EC 2.2.1.1). Catalysed by transketolase: tkt (C0679_02645), tkt (C0679_03110), tkt (C0679_04060), tkt (C0679_09370).
Step 7: Sedoheptulose 7-phosphate + D-Glyceraldehyde 3-phosphate <=> D-Erythrose 4-phosphate + D-Fructose 6-phosphate (R08575, EC 2.2.1.2). Catalysed by transaldolase: C0679_02640, C0679_03115, C0679_04055.
Step 8: D-Erythrose 4-phosphate + D-Xylulose 5-phosphate <=> D-Fructose 6-phosphate + D-Glyceraldehyde 3-phosphate. D-Fructose 6-phosphate + D-Glyceraldehyde 3-phosphate <=> D-Erythrose 4-phosphate + D-Xylulose 5-phosphate (R01067, EC 2.2.1.1). Catalysed by transketolase: tkt.
Step 9: D-Fructose 6-phosphate <=> alpha-D-Glucose 6-phosphate. alpha-D-Glucose 6-phosphate <=> D-Fructose 6-phosphate (R13199, EC 5.3.1.9). Catalysed by glucose-6-phosphate isomerase: C0679_05430.
Step 10: alpha-D-Glucose 6-phosphate <=> beta-D-Glucose 6-phosphate (R02739, EC 5.3.1.9). Catalysed by glucose-6-phosphate isomerase: C0679_05430.

## Reaction sequence 2
Step 1: D-Fructose 6-phosphate <=> D-arabino-Hex-3-ulose 6-phosphate. D-arabino-Hex-3-ulose 6-phosphate <=> D-Fructose 6-phosphate (R05339, EC 5.3.1.27). Catalysed by 6-phospho-3-hexuloisomerase: hxlB (C0679_04050).
Step 2: D-arabino-Hex-3-ulose 6-phosphate <=> D-Ribulose 5-phosphate. D-Ribulose 5-phosphate + Formaldehyde <=> D-arabino-Hex-3-ulose 6-phosphate (R05338, EC 4.1.2.43). Catalysed by 3-hexulose-6-phosphate synthase: C0679_04045.
Step 3: D-Ribulose 5-phosphate <=> D-Ribose 5-phosphate. Reaction R01056 (C0679_13850, rpiA, C0679_02650, C0679_11325), as in step 5 of reaction sequence 1.

## Further reactions
  D-Fructose 6-phosphate => D-Fructose 1,6-bisphosphate. ATP + D-Fructose 6-phosphate <=> ADP + D-Fructose 1,6-bisphosphate (R00756, EC 2.7.1.11). Catalysed by 6-phosphofructokinase 1: pfkA (C0679_10445).
  2-Dehydro-3-deoxy-6-phospho-D-gluconate <=> D-Glyceraldehyde 3-phosphate + Pyruvate (R05605, EC 4.1.2.14). Catalysed by 2-dehydro-3-deoxyphosphogluconate aldolase / (4S)-4-hydroxy-2-oxoglutarate aldolase: C0679_03935, C0679_04070.
  D-Ribose 5-phosphate <=> 5-Phospho-alpha-D-ribose 1-diphosphate. ATP + D-Ribose 5-phosphate <=> AMP + 5-Phospho-alpha-D-ribose 1-diphosphate (R01049, EC 2.7.6.1). Catalysed by ribose-phosphate pyrophosphokinase: C0679_00330.
  2-Dehydro-3-deoxy-D-gluconate => 2-Dehydro-3-deoxy-6-phospho-D-gluconate. ATP + 2-Dehydro-3-deoxy-D-gluconate <=> ADP + 2-Dehydro-3-deoxy-6-phospho-D-gluconate (R01541, EC 2.7.1.45). Catalysed by 2-dehydro-3-deoxygluconokinase: C0679_04040.
  D-Xylulose 5-phosphate => D-Glyceraldehyde 3-phosphate. D-Xylulose 5-phosphate + Orthophosphate <=> Acetyl phosphate + D-Glyceraldehyde 3-phosphate + H2O (R01621, EC 4.1.2.9). Catalysed by xylulose-5-phosphate/fructose-6-phosphate phosphoketolase: C0679_15275.
  D-Glyceraldehyde 3-phosphate => 3-Phospho-D-glycerate. D-Glyceraldehyde 3-phosphate + NADP+ + H2O <=> 3-Phospho-D-glycerate + NADPH + H+ (R01058, EC 1.2.1.9). Catalysed by glyceraldehyde-3-phosphate dehydrogenase (NADP+): C0679_07540.
  D-Fructose 1,6-bisphosphate => D-Fructose 6-phosphate. D-Fructose 1,6-bisphosphate + H2O <=> D-Fructose 6-phosphate + Orthophosphate (R00762, EC 3.1.3.11). Catalysed by fructose-1,6-bisphosphatase III: C0679_10095.
  alpha-D-Glucose 6-phosphate <=> beta-D-Fructose 6-phosphate (R02740, EC 5.3.1.9). Catalysed by glucose-6-phosphate isomerase: C0679_05430.
  D-Gluconic acid => 6-Phospho-D-gluconate. ATP + D-Gluconic acid <=> ADP + 6-Phospho-D-gluconate (R01737, EC 2.7.1.12). Catalysed by gluconokinase: gntK (C0679_03925).
  alpha-D-Ribose 1-phosphate <=> D-Ribose 5-phosphate (R01057, EC 5.4.2.2, 5.4.2.7). Catalysed by phosphoglucomutase: C0679_11110; phosphopentomutase: C0679_15085.
  beta-D-Glucose <=> D-Glucono-1,5-lactone. beta-D-Glucose + NAD+ <=> D-Glucono-1,5-lactone + NADH + H+ (R01520, EC 1.1.1.47). Catalysed by glucose 1-dehydrogenase: C0679_02015.
  beta-D-Glucose <=> D-Glucono-1,5-lactone. beta-D-Glucose + NADP+ <=> D-Glucono-1,5-lactone + NADPH + H+ (R01521, EC 1.1.1.47). Catalysed by glucose 1-dehydrogenase: C0679_02015.
  2-Deoxy-D-ribose 1-phosphate <=> 2-Deoxy-D-ribose 5-phosphate (R02749, EC 5.4.2.7). Catalysed by phosphopentomutase: C0679_15085.
  2-Deoxy-D-ribose 5-phosphate <=> D-Glyceraldehyde 3-phosphate. 2-Deoxy-D-ribose 5-phosphate <=> D-Glyceraldehyde 3-phosphate + Acetaldehyde (R01066, EC 4.1.2.4). Catalysed by deoxyribose-phosphate aldolase: deoC (C0679_15075).

This pathway is Pentose phosphate pathway - Sporolactobacillus terrae.
KEGG pathway stea00030
Class: Metabolism > Carbohydrate metabolism

## Modules complete in this genome
  Pentose phosphate pathway (Pentose phosphate cycle) (M00004)
  PRPP biosynthesis, ribose-5P => PRPP (M00005)
  Pentose phosphate pathway, oxidative phase, glucose-6P => ribulose-5P (M00006)
  Pentose phosphate pathway, non-oxidative phase, fructose-6P => ribose-5P (M00007)
  Pentose phosphate pathway, archaea, fructose-6P => ribose-5P (M00580)
